Organism: Emticicia agri. Proteins placed by automatic annotation (unreviewed entries).

Sub-pathway: GMP from XMP (L-Gln route)
Step 1 of 1: GMP synthase (glutamine-hydrolyzing) (EC 6.3.5.2). Genes: guaA (EWM59_13845, A0A4Q5LYV1)
  XMP + L-glutamine + ATP + H2O = GMP + L-glutamate + AMP + diphosphate + 2 H(+) [RHEA:11680]

Pathway: GMP biosynthesis (purine metabolism) in Emticicia agri.
